Escherichia coli NCYU-25-82
===========================

Carbohydrate-active enzymes of this genome, by CAZy family (locus or protein name [GenBank protein]).
Taxonomy ID: 562
Lineage: cellular organisms; Bacteria; Pseudomonadati; Pseudomonadota; Gammaproteobacteria; Enterobacterales; Enterobacteriaceae; Escherichia
Glycoside Hydrolases (GH) in 26 proteins; GlycosylTransferases (GT) in 23 proteins; Carbohydrate Esterases (CE) in 3 proteins; Carbohydrate-Binding Modules (CBM) in 3 proteins

GH1
  FTV92_23055 [QED71996.1]
  FTV92_18370 (fragment) [QED71454.1]
  FTV92_18375 (fragment) [QED71455.1]
GH2
  FTV92_05290 (UidA) [QED69938.1]
GH3
  FTV92_08230 (NagZ) [QED70263.1]
  FTV92_01725 (fragment) [QED69536.1]
GH4
  FTV92_04675 [QED69869.1]
  FTV92_18565 [QED71474.1]
GH13
  FTV92_03665 (AmyA) [QED69748.1]
GH19
  FTV92_12630 [QED70761.1]
GH23
  FTV92_22720 (MltC) [QED72418.1]
GH23+CBM50+CBM50
  FTV92_13140 (MltD) [QED70822.1]
GH24
  FTV92_03160 [QED69681.1]
  FTV92_07990 [QED70237.1]
GH25
  FTV92_01900 [QED69555.1]
GH32
  FTV92_00690 [QED69427.1]
GH37
  FTV92_19460 (TreF) [QED71575.1]
GH38
  FTV92_10335 (fragment) [QED70495.1]
GH73
  FTV92_08360 (FlgJ) [QED70280.1]
GH77
  FTV92_20195 (MalQ) [QED71648.1]
GH104
  FTV92_02075 [QED69578.1]
GH127
  FTV92_19130 [QED71540.1]
GH186
  FTV92_08520 (MdoG) [QED72324.1]
GHnc
  FTV92_28520 [QED72829.1]
  FTV92_26605 [QED72599.1]
GT2
  FTV92_02450 [QED69613.1]
  FTV92_02335 (WcaE) [QED69604.1]
  FTV92_01165 (ArnC) [QED69469.1]
  FTV92_18955 (WaaH) [QED71525.1]
GT4
  FTV92_02360 (WcaI) [QED69607.1]
GT8
  FTV92_18900 (WaaO) [QED71517.1]
  FTV92_18915 [QED71519.1]
GT9
  FTV92_18930 (RfaC) [QED71520.1]
  FTV92_18935 (RfaF) [QED71521.1]
GT14
  FTV92_02445 [QED69612.1]
GT20
  FTV92_03825 (OtsA) [QED69766.1]
GT26
  FTV92_17945 (RffM) [QED71409.1]
GT30
  FTV92_18880 [QED71515.1]
GT51
  FTV92_25110 (PbpC) [QED72228.1]
  FTV92_21145 (MtgA) [QED71776.1]
  FTV92_20295 (MrcA) [QED71659.1]
GT52
  FTV92_02435 [QED69611.1]
GT56
  FTV92_17955 (RffT) [QED71410.1]
GT119
  FTV92_13760 (FtsW) [QED70887.1]
  FTV92_10755 (MrdB) [QED70540.1]
GT123
  FTV92_02440 (fragment) [QED72262.1]
GTnc
  FTV92_02325 (WcaC) [QED69603.1]
  FTV92_11125 (NrfB) [QED70588.1]
CE4+GH153
  FTV92_08640 (PgaB) [QED70318.1]
CE8
  FTV92_10110 [QED70476.1]
CE11
  FTV92_13725 (LpxC) [QED70881.1]
CBM50
  FTV92_23305 (KbP) [QED72020.1]
  FTV92_23720 (NlpD) [QED72079.1]